7,8-dihydroneopterin triphosphate biosynthesis in Cellulomonas flavigena DSM 20109

Class: Cofactor biosynthesis. Proteins placed by automatic annotation (unreviewed entries).

Sub-pathway: 7,8-dihydroneopterin triphosphate from GTP
Step 1 of 1: GTP cyclohydrolase I (EC 3.5.4.16). Genes: folE (Cfla_0628, D5UIP1)
  GTP + H2O = 7,8-dihydroneopterin 3'-triphosphate + formate + H(+) [RHEA:17473]
